Methylglyoxal Metabolism in Thermus arciformis CGMCC 1 6992
Subsystem of EMBL GEMs Thermus arciformis CGMCC 1 6992, a genome-scale metabolic model of Thermus arciformis CGMCC 1 6992. It holds 4 reactions and 5 genes.
The model file names no subsystems; reactions are grouped by the subsystem or pathway that their identifiers have in BiGG, VMH, KEGG or MetaCyc, so a group may be only a fragment of its pathway.

- H2O + (R)-S-Lactoylglutathione -> Reduced glutathione + H+ + D-Lactate in the cytosol. Hydroxyacylglutathione hydrolase (EC 3.1.2.6), encoded by WP_093005324.1 or WP_093006520.1 or WP_093007834.1.
- H+ + D-Lactaldehyde + Nicotinamide adenine dinucleotide - reduced <-> (R)-Propane-1,2-diol + Nicotinamide adenine dinucleotide in the cytosol. Lacaldehyde reductase (R-propane-1,2-diol forming) (EC 1.1.1.77), no gene assigned.
- Dihydroxyacetone phosphate -> Methylglyoxal + Phosphate in the cytosol. Methylglyoxal synthase (EC 4.2.3.3), encoded by WP_093007161.1 (can also be spontaneous).
- H+ + Methylglyoxal + Nicotinamide adenine dinucleotide phosphate - reduced -> Acetol + Nicotinamide adenine dinucleotide phosphate in the cytosol. Aldose reductase (methylglyoxal) (EC 1.1.1.-), encoded by WP_093008395.1.